# Biosynthesis of various plant secondary metabolites - Mycolicibacterium goodii
KEGG pathway mgo00999
Organism: Mycolicibacterium goodii (Prokaryotes > Bacteria > Actinomycetota > Mycolicibacterium)
Derived from the reference map by orthology, which does not show that the pathway is active here.
Class: Metabolism > Biosynthesis of other secondary metabolites

Reactions:
  cis-beta-D-Glucosyl-2-hydroxycinnamate => cis-2-Hydroxycinnamate. cis-beta-D-Glucosyl-2-hydroxycinnamate + H2O <=> cis-2-Hydroxycinnamate + D-Glucose (R04998, EC 3.2.1.21). Catalysed by beta-glucosidase: AFA91_26795.
  3-Dehydroshikimate => 3,5-Dehydroshikimate. 3-Dehydroshikimate + NADP+ <=> 3,5-Dehydroshikimate + NADPH + H+ (R12885, EC 1.1.1.25). Catalysed by shikimate dehydrogenase: AFA91_13425.
